Tetrahydrofolate biosynthesis in Vallitalea guaymasensis

Class: Cofactor biosynthesis. Proteins placed by automatic annotation (unreviewed entries).

Other members. Genes: HYG85_16015 (A0A8J8SDC1)
